cardiolipin biosynthesis II

Organism: Medicago truncatula
Source: MtruncatulaCyc table of 20230103 (computationally predicted pathway/genome database)

Identifier: PWY-5269
Pathway class: Cardiolipin Biosynthesis
Linked pathways: a CDP-diacylglycerol -> CDP-diacylglycerol biosynthesis I
Evidence in the reference record: computational

Summary (from the reference record of this pathway):
a cardiolipin is an anionic membrane phospholipid. Along with phosphatidylglycerol, the anionic lipids are important for the biogenesis and function of membranes. Cardiolipin is present in the plasma membrane of bacteria and in the mitochondrial membrane in eukaryotes. A main difference exists between bacterial and eukaryotic cardiolipin biosynthesis; In bacteria cardiolipin is formed by the condensation of two molecules of a phosphatidylglycerol, while in eukaryotes it is formed from one molecule of a CDP-diacylglycerol and one molecule of a phosphatidylglycerol. In all eukaryotes, cardiolipin biosynthesis occurs in the inner mitochondrial membrane [PMID 15811335]. In mung bean mitochondria, the phosphatidylglycerolphosphate phosphatase activity is much higher than the phosphatidylglycerolphosphate synthase activity, resulting in a quick turn over of phosphatidylglycerolphosphate to phosphatidylglycerol [PMID 12232283]. In fact, phosphatidylglycerolphosphate is not detected in mitochondrial membranes of mung beans. It is noteworthy that, in addition to being synthesized in mitochondria, phosphatidylglycerol may also be imported from the endoplasmic reticulum to serve as the cardiolipin precursor [PMID 12609031]. The reaction catalyzed by phosphatidylglycerolphosphate synthase is the rate-limiting step of cardiolipin biosynthesis.

Reaction steps:
1. a CDP-diacylglycerol + sn-glycerol 3-phosphate => CMP + a phosphatidylglycerophosphate + H+ (EC 2.7.8.5; PHOSPHAGLYPSYN-RXN)
   enzyme: phosphatidylglycerophosphate synthase, encoded by MtrunA17_Chr1g0213381, MtrunA17_Chr7g0214161
2. a phosphatidylglycerophosphate + H2O => a phosphatidylglycerol + phosphate (EC 3.1.3.27; PGPPHOSPHA-RXN)
   enzyme: phosphatidylglycerophosphatase, encoded by MtrunA17_Chr1g0169191, MtrunA17_Chr3g0118821
3. a CDP-diacylglycerol + a phosphatidylglycerol => a cardiolipin + CMP + H+ (EC 2.7.8.41; RXN-8141)
   enzyme: cardiolipin synthase, encoded by MtrunA17_Chr2g0288141

Genes (5): MtrunA17_Chr1g0213381, MtrunA17_Chr7g0214161, MtrunA17_Chr1g0169191, MtrunA17_Chr3g0118821, MtrunA17_Chr2g0288141
